Organism: Saccharopolyspora karakumensis. Proteins placed by automatic annotation (unreviewed entries).

Sub-pathway: S-adenosyl-L-methionine from L-methionine
Step 1 of 1: methionine adenosyltransferase (EC 2.5.1.6). Genes: metK (E1202_23365, A0A4R5BFP7), metK (E1202_20405, A0A4R5BIW3)
  L-methionine + ATP + H2O = S-adenosyl-L-methionine + phosphate + diphosphate [RHEA:21080]

Pathway: S-adenosyl-L-methionine biosynthesis (amino-acid biosynthesis) in Saccharopolyspora karakumensis.
